Triacylglycerol biosynthesis in Oryza sativa Japonica Group

Class: Glycerolipid metabolism. Proteins placed by automatic annotation (unreviewed entries).

Member: diacylglycerol O-acyltransferase (EC 2.3.1.20); long-chain-alcohol O-fatty-acyltransferase (EC 2.3.1.75). Genes: Os01g0681000 (Q5QLE2), Os01g0770000 (Q94EF2), Os01g0770100 (A0A0P0V8R9), Os05g0556300 (A0A0P0WQG4)
  an acyl-CoA + a 1,2-diacyl-sn-glycerol = a triacyl-sn-glycerol + CoA [RHEA:10868]
  a long chain fatty alcohol + a fatty acyl-CoA = a long-chain alcohol wax ester + CoA [RHEA:38443]
Other members. Genes: B7EPM9, B7F617
